Organism: Danio rerio

Inferred computationally, by protein orthology, from the curated human pathway; names of forms and residue numbers follow that pathway's proteins.

Steps (the source gives no order):

Step 1. Connexin 36 mediated neuronal gap junction communication
Inputs: K+
Outputs: K+
Takes place in: cytosol
Catalysed by: Connexin 36 Gap Junction Complex [plasma membrane], gap junction channel activity
Where:
  Connexin 36 Gap Junction Complex = complex of 2 Connexon36
  Connexon36 = complex of 6 gjd2b
PMID: 10462698

Step 2. Connexin 62 mediated neuronal gap junction communication
Inputs: K+
Outputs: K+
Takes place in: cytosol
Catalysed by: Connexin 62 Gap Junction Complex [plasma membrane], gap junction channel activity
Where:
  Connexin 62 Gap Junction Complex = complex of 2 Hemi-Connexin 62 Complex
  Hemi-Connexin 62 Complex = complex of 6 gja10a
PMID: 12881038

Step 3. Pannexin 1/Pannexin2 mediated neuronal gap junction communication
Inputs: K+
Outputs: K+
Takes place in: cytosol
Catalysed by: Pannexin 1/Pannexin 2 Gap Junction Complex [plasma membrane], gap junction channel activity
Where:
  Pannexin 1/Pannexin 2 Gap Junction Complex = complex of Hemi-Pannexin 1 Complex, Hemi-Pannexin 2 Complex
  Hemi-Pannexin 1 Complex = complex of 6 panx1b
  Hemi-Pannexin 2 Complex = complex of 6 PANX2
PMID: 14597722

Participating genes (4): gja10a, gjd2b, panx1b, panx2

These steps make up the pathway: Electric Transmission Across Gap Junctions
Reactome R-DRE-112303

Parent pathway: Transmission across Electrical Synapses